Organism: Plasmodiophora brassicae. Proteins placed by automatic annotation (unreviewed entries).

Member: pyruvate, water dikinase (EC 2.7.9.2). Genes: PBRA_006045 (A0A0G4IS45)
  pyruvate + ATP + H2O = phosphoenolpyruvate + AMP + phosphate + 2 H(+) [RHEA:11364]
Member: triose-phosphate isomerase (EC 5.3.1.1). Genes: PBRA_002820 (A0A0G4J5H2)
  D-glyceraldehyde 3-phosphate = dihydroxyacetone phosphate [RHEA:18585]
Member: phosphoenolpyruvate carboxykinase (ATP) (EC 4.1.1.49). Genes: PBRA_008856 (A0A0G4J2P4)
  oxaloacetate + ATP = phosphoenolpyruvate + ADP + CO2 [RHEA:18617]
Member: pyruvate carboxylase (EC 6.4.1.1). Genes: PBRA_005000 (A0A0G4IMF0)
  hydrogencarbonate + pyruvate + ATP = oxaloacetate + ADP + phosphate + H(+) [RHEA:20844]

Pathway: gluconeogenesis (carbohydrate biosynthesis) in Plasmodiophora brassicae.
